Pathway: Aminoacyl-tRNA biosynthesis - Niallia taxi
KEGG pathway ntx00970
Organism: Niallia taxi (Prokaryotes > Bacteria > Bacilli > Niallia)
The steps and any description are KEGG's general ones. This genome's genes are matched to them by orthology.
Class: Genetic Information Processing > Translation

## Reactions
  L-Tyrosine => L-Tyrosyl-tRNA(Tyr). ATP + L-Tyrosine + tRNA(Tyr) <=> AMP + Diphosphate + L-Tyrosyl-tRNA(Tyr) (R02918, EC 6.1.1.1). Catalysed by tyrosyl-tRNA synthetase: tyrS (NQZ71_06805), tyrS (NQZ71_23835).
  L-Alanine => L-Alanyl-tRNA. ATP + L-Alanine + tRNA(Ala) <=> AMP + Diphosphate + L-Alanyl-tRNA (R03038, EC 6.1.1.7). Catalysed by alanyl-tRNA synthetase: alaS (NQZ71_07880), NQZ71_12535.
  L-Arginine => L-Arginyl-tRNA(Arg). ATP + L-Arginine + tRNA(Arg) <=> AMP + Diphosphate + L-Arginyl-tRNA(Arg) (R03646, EC 6.1.1.19). Catalysed by arginyl-tRNA synthetase: argS (NQZ71_03305).
  L-Asparagine => L-Asparaginyl-tRNA(Asn). ATP + L-Asparagine + tRNA(Asn) <=> AMP + Diphosphate + L-Asparaginyl-tRNA(Asn) (R03648, EC 6.1.1.22). Catalysed by asparaginyl-tRNA synthetase: asnS (NQZ71_09405).
  L-Asparaginyl-tRNA(Asn) => L-Aspartyl-tRNA(Asn). L-Asparaginyl-tRNA(Asn) + L-Glutamate + Orthophosphate + ADP <=> L-Aspartyl-tRNA(Asn) + L-Glutamine + ATP + H2O (R04212, EC 6.3.5.6). Catalysed by aspartyl-tRNA(Asn)/glutamyl-tRNA(Gln) amidotransferase subunit A: gatA (NQZ71_00190); aspartyl-tRNA(Asn)/glutamyl-tRNA(Gln) amidotransferase subunit B: gatB (NQZ71_00185); aspartyl-tRNA(Asn)/glutamyl-tRNA(Gln) amidotransferase subunit C: gatC (NQZ71_00195).
  L-Cysteine => L-Cysteinyl-tRNA(Cys). ATP + L-Cysteine + tRNA(Cys) <=> AMP + Diphosphate + L-Cysteinyl-tRNA(Cys) (R03650, EC 6.1.1.16). Catalysed by cysteinyl-tRNA synthetase: cysS (NQZ71_01730).
  L-Glutamate => L-Glutamyl-tRNA(Gln). ATP + L-Glutamate + tRNA(Gln) <=> AMP + Diphosphate + L-Glutamyl-tRNA(Gln) (R03651, EC 6.1.1.24). Catalysed by nondiscriminating glutamyl-tRNA synthetase: gltX (NQZ71_01740).
  L-Glutamine => Glutaminyl-tRNA. ATP + L-Glutamine + tRNA(Gln) <=> AMP + Diphosphate + Glutaminyl-tRNA (R03652, EC 6.1.1.18). Catalysed by glutaminyl-tRNA synthetase: NQZ71_19165.
  Glutaminyl-tRNA => L-Glutamyl-tRNA(Gln). Glutaminyl-tRNA + L-Glutamate + Orthophosphate + ADP <=> L-Glutamyl-tRNA(Gln) + L-Glutamine + ATP + H2O (R03905, EC 6.3.5.7). Catalysed by aspartyl-tRNA(Asn)/glutamyl-tRNA(Gln) amidotransferase subunit A: gatA; aspartyl-tRNA(Asn)/glutamyl-tRNA(Gln) amidotransferase subunit B: gatB; aspartyl-tRNA(Asn)/glutamyl-tRNA(Gln) amidotransferase subunit C: gatC.
  Glycine => Glycyl-tRNA(Gly). ATP + Glycine + tRNA(Gly) <=> AMP + Diphosphate + Glycyl-tRNA(Gly) (R03654, EC 6.1.1.14). Catalysed by glycyl-tRNA synthetase alpha chain: glyQ (NQZ71_08245); glycyl-tRNA synthetase beta chain: glyS (NQZ71_08250).
  L-Histidine => L-Histidyl-tRNA(His). ATP + L-Histidine + tRNA(His) <=> AMP + Diphosphate + L-Histidyl-tRNA(His) (R03655, EC 6.1.1.21). Catalysed by histidyl-tRNA synthetase: hisS (NQZ71_07785).
  L-Isoleucine => L-Isoleucyl-tRNA(Ile). ATP + L-Isoleucine + tRNA(Ile) <=> AMP + Diphosphate + L-Isoleucyl-tRNA(Ile) (R03656, EC 6.1.1.5). Catalysed by isoleucyl-tRNA synthetase: ileS (NQZ71_01200), ileS (NQZ71_15270).
  L-Leucine => L-Leucyl-tRNA. ATP + L-Leucine + tRNA(Leu) <=> AMP + Diphosphate + L-Leucyl-tRNA (R03657, EC 6.1.1.4). Catalysed by leucyl-tRNA synthetase: leuS (NQZ71_06630).
  L-Lysine => L-Lysyl-tRNA. ATP + L-Lysine + tRNA(Lys) <=> AMP + Diphosphate + L-Lysyl-tRNA (R03658, EC 6.1.1.6). Catalysed by lysyl-tRNA synthetase, class II: lysS (NQZ71_01860).
  L-Methionine => L-Methionyl-tRNA. ATP + L-Methionine + tRNA(Met) <=> AMP + Diphosphate + L-Methionyl-tRNA (R03659, EC 6.1.1.10). Catalysed by methionyl-tRNA synthetase: metG (NQZ71_02090).
  L-Methionyl-tRNA + 10-Formyltetrahydrofolate <=> Tetrahydrofolate + N-Formylmethionyl-tRNA (R03940, EC 2.1.2.9). Catalysed by methionyl-tRNA formyltransferase: fmt (NQZ71_15155).
  L-Phenylalanine => L-Phenylalanyl-tRNA(Phe). ATP + L-Phenylalanine + tRNA(Phe) <=> AMP + Diphosphate + L-Phenylalanyl-tRNA(Phe) (R03660, EC 6.1.1.20). Catalysed by phenylalanyl-tRNA synthetase alpha chain: pheS (NQZ71_07165); phenylalanyl-tRNA synthetase beta chain: pheT (NQZ71_07170).
  L-Proline => L-Prolyl-tRNA(Pro). ATP + L-Proline + tRNA(Pro) <=> AMP + Diphosphate + L-Prolyl-tRNA(Pro) (R03661, EC 6.1.1.15). Catalysed by prolyl-tRNA synthetase: proS (NQZ71_05035), NQZ71_14715.
  L-Serine => L-Seryl-tRNA(Ser). ATP + L-Serine + tRNA(Ser) <=> AMP + Diphosphate + L-Seryl-tRNA(Ser) (R03662, EC 6.1.1.11). Catalysed by seryl-tRNA synthetase: serS (NQZ71_02240).
  L-Threonine => L-Threonyl-tRNA(Thr). ATP + L-Threonine + tRNA(Thr) <=> AMP + Diphosphate + L-Threonyl-tRNA(Thr) (R03663, EC 6.1.1.3). Catalysed by threonyl-tRNA synthetase: thrS (NQZ71_07105), thrS (NQZ71_16405).
  L-Tryptophan => L-Tryptophanyl-tRNA(Trp). ATP + L-Tryptophan + tRNA(Trp) <=> AMP + Diphosphate + L-Tryptophanyl-tRNA(Trp) (R03664, EC 6.1.1.2). Catalysed by tryptophanyl-tRNA synthetase: trpS (NQZ71_17375).
  L-Valine => L-Valyl-tRNA(Val). ATP + L-Valine + tRNA(Val) <=> AMP + Diphosphate + L-Valyl-tRNA(Val) (R03665, EC 6.1.1.9). Catalysed by valyl-tRNA synthetase: NQZ71_07475.
  L-Aspartate => L-Aspartyl-tRNA(Asp). tRNA(Asp) + L-Aspartate + ATP <=> L-Aspartyl-tRNA(Asp) + Diphosphate + AMP (R05577, EC 6.1.1.12). Catalysed by aspartyl-tRNA synthetase: aspS (NQZ71_07790).
  L-Glutamate => L-Glutamyl-tRNA(Glu). tRNA(Glu) + L-Glutamate + ATP <=> L-Glutamyl-tRNA(Glu) + Diphosphate + AMP (R05578, EC 6.1.1.24). Catalysed by nondiscriminating glutamyl-tRNA synthetase: gltX.
  L-Serine => L-Seryl-tRNA(Sec). ATP + L-Serine + tRNA(Sec) <=> AMP + Diphosphate + L-Seryl-tRNA(Sec) (R08218, EC 6.1.1.11). Catalysed by seryl-tRNA synthetase: serS.
  L-Seryl-tRNA(Sec) => L-Selenocysteinyl-tRNA(Sec). L-Seryl-tRNA(Sec) + Selenophosphoric acid <=> L-Selenocysteinyl-tRNA(Sec) + Orthophosphate (R08219, EC 2.9.1.1). Catalysed by L-seryl-tRNA(Ser) seleniumtransferase: NQZ71_21305.

## Other genes on the map
  NQZ71_01800: tRNA-Ala [K14218]
  NQZ71_02165: tRNA-Ala [K14218]
  NQZ71_02270: tRNA-Ala [K14218]
  NQZ71_06315: tRNA-Ala [K14218]
  NQZ71_06380: tRNA-Ala [K14218]
  NQZ71_14325: tRNA-Ala [K14218]
  NQZ71_22205: tRNA-Ala [K14218]
  NQZ71_25960: tRNA-Ala [K14218]
  NQZ71_00605: tRNA-Arg [K14219]
  NQZ71_01810: tRNA-Arg [K14219]
  NQZ71_05205: tRNA-Arg [K14219]
  NQZ71_06370: tRNA-Arg [K14219]
  NQZ71_07310: tRNA-Arg [K14219]
  NQZ71_10280: tRNA-Arg [K14219]
  NQZ71_14330: tRNA-Arg [K14219]
  NQZ71_22145: tRNA-Arg [K14219]
  NQZ71_22215: tRNA-Arg [K14219]
  NQZ71_25950: tRNA-Arg [K14219]
  NQZ71_00645: tRNA-Asn [K14220]
  NQZ71_01385: tRNA-Asn [K14220]
  NQZ71_06430: tRNA-Asn [K14220]
  NQZ71_18410: tRNA-Asn [K14220]
  NQZ71_22150: tRNA-Asn [K14220]
  NQZ71_25995: tRNA-Asn [K14220]
  NQZ71_00630: tRNA-Asp [K14221]
  NQZ71_02445: tRNA-Asp [K14221]
  NQZ71_06405: tRNA-Asp [K14221]
  NQZ71_14315: tRNA-Asp [K14221]
  NQZ71_18385: tRNA-Asp [K14221]
  NQZ71_22180: tRNA-Asp [K14221]
  NQZ71_25975: tRNA-Asp [K14221]
  NQZ71_18350: tRNA-Cys [K14222]
  NQZ71_00625: tRNA-Gln [K14223]
  NQZ71_01355: tRNA-Gln [K14223]
  NQZ71_08490: tRNA-Gln [K14223]
  NQZ71_18360: tRNA-Gln [K14223]
  NQZ71_22165: tRNA-Gln [K14223]
  NQZ71_00635: tRNA-Glu [K14224]
  NQZ71_01375: tRNA-Glu [K14224]
  NQZ71_02440: tRNA-Glu [K14224]
  NQZ71_06440: tRNA-Glu [K14224]
  NQZ71_14355: tRNA-Glu [K14224]
  NQZ71_18400: tRNA-Glu [K14224]
  NQZ71_22245: tRNA-Glu [K14224]
  NQZ71_25920: tRNA-Glu [K14224]
  NQZ71_00595: tRNA-Gly [K14225]
  NQZ71_01820: tRNA-Gly [K14225]
  NQZ71_06360: tRNA-Gly [K14225]
  NQZ71_06420: tRNA-Gly [K14225]
  NQZ71_14310: tRNA-Gly [K14225]
  NQZ71_14335: tRNA-Gly [K14225]
  NQZ71_18295: tRNA-Gly [K14225]
  NQZ71_18355: tRNA-Gly [K14225]
  NQZ71_22160: tRNA-Gly [K14225]
  NQZ71_22220: tRNA-Gly [K14225]
  NQZ71_25940: tRNA-Gly [K14225]
  NQZ71_25985: tRNA-Gly [K14225]
  NQZ71_06415: tRNA-His [K14226]
  NQZ71_18365: tRNA-His [K14226]
  NQZ71_22170: tRNA-His [K14226]
  NQZ71_02170: tRNA-Ile [K14227]
  NQZ71_02275: tRNA-Ile [K14227]
  NQZ71_06425: tRNA-Ile [K14227]
  NQZ71_22155: tRNA-Ile [K14227]
  NQZ71_25990: tRNA-Ile [K14227]
  NQZ71_00610: tRNA-Leu [K14228]
  NQZ71_00615: tRNA-Leu [K14228]
  NQZ71_01815: tRNA-Leu [K14228]
  NQZ71_01825: tRNA-Leu [K14228]
  NQZ71_06355: tRNA-Leu [K14228]
  NQZ71_06365: tRNA-Leu [K14228]
  NQZ71_14340: tRNA-Leu [K14228]
  NQZ71_18345: tRNA-Leu [K14228]
  NQZ71_22225: tRNA-Leu [K14228]
  NQZ71_25945: tRNA-Leu [K14228]
  NQZ71_00620: tRNA-Lys [K14229]
  NQZ71_01350: tRNA-Lys [K14229]
  NQZ71_01830: tRNA-Lys [K14229]
  NQZ71_02435: tRNA-Lys [K14229]
  NQZ71_06350: tRNA-Lys [K14229]
  NQZ71_22230: tRNA-Lys [K14229]
  NQZ71_25935: tRNA-Lys [K14229]
  NQZ71_00575: tRNA-Met [K14230]
  NQZ71_01950: tRNA-Met [K14230]
  NQZ71_06385: tRNA-Met [K14230]
  NQZ71_06390: tRNA-Ile [K14230]
  NQZ71_06400: tRNA-Met [K14230]
  NQZ71_18390: tRNA-Met [K14230]
  NQZ71_22185: tRNA-Met [K14230]
  NQZ71_22195: tRNA-Ile [K14230]
  NQZ71_22200: tRNA-Met [K14230]
  NQZ71_25970: tRNA-Met [K14230]
  NQZ71_02450: tRNA-Phe [K14231]
  NQZ71_06410: tRNA-Phe [K14231]
  NQZ71_18380: tRNA-Phe [K14231]
  NQZ71_00600: tRNA-Pro [K14232]
  NQZ71_01805: tRNA-Pro [K14232]
  NQZ71_06375: tRNA-Pro [K14232]
  NQZ71_22210: tRNA-Pro [K14232]
  NQZ71_25955: tRNA-Pro [K14232]
  NQZ71_00640: tRNA-Ser [K14233]
  NQZ71_02235: tRNA-Ser [K14233]
  NQZ71_06395: tRNA-Ser [K14233]
  NQZ71_06435: tRNA-Ser [K14233]
  NQZ71_14320: tRNA-Ser [K14233]
  NQZ71_18405: tRNA-Ser [K14233]
  NQZ71_22190: tRNA-Ser [K14233]
  NQZ71_25965: tRNA-Ser [K14233]
  NQZ71_01365: tRNA-Thr [K14234]
  NQZ71_01380: tRNA-Thr [K14234]
  NQZ71_01835: tRNA-Thr [K14234]
  NQZ71_06345: tRNA-Thr [K14234]
  NQZ71_14345: tRNA-Thr [K14234]
  NQZ71_22235: tRNA-Thr [K14234]
  NQZ71_25930: tRNA-Thr [K14234]
  NQZ71_18370: tRNA-Trp [K14235]
  NQZ71_25980: tRNA-Trp [K14235]
  NQZ71_01360: tRNA-Tyr [K14236]
  NQZ71_18375: tRNA-Tyr [K14236]
  NQZ71_22175: tRNA-Tyr [K14236]
  NQZ71_01370: tRNA-Val [K14237]
  NQZ71_01840: tRNA-Val [K14237]
  NQZ71_06340: tRNA-Val [K14237]
  NQZ71_10545: tRNA-Val [K14237]
  NQZ71_14350: tRNA-Val [K14237]
  NQZ71_18395: tRNA-Val [K14237]
  NQZ71_22240: tRNA-Val [K14237]
  NQZ71_25925: tRNA-Val [K14237]
